MapMan bin: Nutrient uptake > metal homeostasis > iron > regulation > signal transduction factor (PRI1)
Species: Marchantia polymorpha
Database: MapMan bin assignment (PLAZA 5.0)
Identifier: 25.4.2.1.2
Parent bin: Nutrient uptake > metal homeostasis > iron > regulation

Genes assigned to this bin (1):
- Mapoly0040s0112
